Sphingolipid metabolism - Anaerocolumna chitinilytica
KEGG pathway acht00600
Organism: Anaerocolumna chitinilytica (Prokaryotes > Bacteria > Clostridia > Anaerocolumna)
Derived from the reference map by orthology, which does not show that the pathway is active here.
Class: Metabolism > Lipid metabolism

## Reactions
- Digalactosylceramide => Galactosylceramide. Digalactosylceramide + H2O <=> Galactosylceramide + D-Galactose (R04019, EC 3.2.1.22). Catalysed by alpha-galactosidase: melA (bsdcttw_24170); alpha-galactosidase: bsdcttw_11860, bsdcttw_16190, bsdcttw_31060, bsdcttw_42020, bsdcttw_42030, bsdcttw_43080.
- Glucosylceramide => N-Acylsphingosine. Glucosylceramide + H2O <=> D-Glucose + N-Acylsphingosine (R01498, EC 3.2.1.45). Catalysed by glucosylceramidase: srfJ_1 (bsdcttw_08460), srfJ_2 (bsdcttw_40180).
- Lactosylceramide => Glucosylceramide. Lactosylceramide + H2O <=> Glucosylceramide + D-Galactose (R03355, EC 3.2.1.23). Catalysed by beta-galactosidase: lacZ_1 (bsdcttw_05490), bsdcttw_06310, lacZ_2 (bsdcttw_08830), bsdcttw_13800, bsdcttw_16200, lacZ_3 (bsdcttw_17180), bsdcttw_29890.
- Gangliotriaosylceramide-II3 sulfate => Lactosylceramide sulfate. Gangliotriaosylceramide-II3 sulfate + H2O <=> Lactosylceramide sulfate + N-Acetyl-D-galactosamine (R12963, EC 3.2.1.52). Catalysed by hexosaminidase: bsdcttw_45070.
- Globoside => alpha-D-Galactosyl-(1->4)-beta-D-galactosyl-(1->4)-beta-D-glucosyl-(1<->1)-ceramide. alpha-D-Galactosyl-(1->4)-beta-D-galactosyl-(1->4)-beta-D-glucosyl-(1<->1)-ceramide + N-Acetyl-D-galactosamine <=> Globoside + H2O (R04184, EC 3.2.1.52). Catalysed by hexosaminidase: bsdcttw_45070.
- alpha-D-Galactosyl-(1->4)-beta-D-galactosyl-(1->4)-beta-D-glucosyl-(1<->1)-ceramide => Lactosylceramide. alpha-D-Galactosyl-(1->4)-beta-D-galactosyl-(1->4)-beta-D-glucosyl-(1<->1)-ceramide + H2O <=> D-Galactose + Lactosylceramide (R03618, EC 3.2.1.22). Catalysed by alpha-galactosidase: melA; alpha-galactosidase: bsdcttw_11860, bsdcttw_16190, bsdcttw_31060, bsdcttw_42020, bsdcttw_42030, bsdcttw_43080.
- N-Acetyl-D-galactosaminyl-(N-acetylneuraminyl)-D-galactosyl-D-glucosylceramide => GM3. N-Acetyl-D-galactosaminyl-(N-acetylneuraminyl)-D-galactosyl-D-glucosylceramide + H2O <=> GM3 + N-Acetyl-D-galactosamine (R04586, EC 3.2.1.52). Catalysed by hexosaminidase: bsdcttw_45070.
- GA2 => Lactosylceramide. GA2 + H2O <=> Lactosylceramide + N-Acetyl-D-galactosamine (R03492, EC 3.2.1.52). Catalysed by hexosaminidase: bsdcttw_45070.
- D-Glucosylsphingosine => Sphingosine. D-Glucosylsphingosine + H2O <=> D-Glucose + Sphingosine (R13178, EC 3.2.1.45). Catalysed by glucosylceramidase: srfJ_1, srfJ_2.
